Organism: Cryobacterium ruanii. Proteins placed by automatic annotation (unreviewed entries).

Sub-pathway: D-glyceraldehyde 3-phosphate and beta-D-fructose 6-phosphate from D-ribose 5-phosphate and D-xylulose 5-phosphate (non-oxidative stage)
Step 2 of 3: transaldolase (EC 2.2.1.2). Genes: tal (E3T47_04610, A0A4R9AQ80)
  D-sedoheptulose 7-phosphate + D-glyceraldehyde 3-phosphate = D-erythrose 4-phosphate + beta-D-fructose 6-phosphate [RHEA:17053]

Sub-pathway: D-ribulose 5-phosphate from D-glucose 6-phosphate (oxidative stage)
Step 1 of 3: glucose-6-phosphate dehydrogenase (NADP(+)) (EC 1.1.1.49); glucose-6-phosphate dehydrogenase [NAD(P)(+)] (EC 1.1.1.363). Genes: zwf (E3T47_04620, A0A4R9AQQ7)
  D-glucose 6-phosphate + NADP(+) = 6-phospho-D-glucono-1,5-lactone + NADPH + H(+) [RHEA:15841]
Step 2 of 3: 6-phosphogluconolactonase (EC 3.1.1.31). Genes: pgl (E3T47_04630, A0A4R9ASF2)
  6-phospho-D-glucono-1,5-lactone + H2O = 6-phospho-D-gluconate + H(+) [RHEA:12556]
Step 3 of 3: phosphogluconate dehydrogenase (NADP(+)-dependent, decarboxylating) (EC 1.1.1.44). Genes: gndA (E3T47_01925, A0A4R9AU21)
  6-phospho-D-gluconate + NADP(+) = D-ribulose 5-phosphate + CO2 + NADPH [RHEA:10116]

Pathway: pentose phosphate pathway (carbohydrate degradation) in Cryobacterium ruanii.
